One subsystem of 243061.5 (emmamglass/ProbioticsAndWomensHealth), a genome-scale metabolic model of Mycobacterium sherrisii: 7 reactions and 21 genes.
The model file names no subsystems; reactions are grouped by the subsystem or pathway that their identifiers have in BiGG, VMH, KEGG or MetaCyc, so a group may be only a fragment of its pathway.
Identifiers like azi:AzCIB_4526 are KEGG genes, often of other species, which seem to stand in for this genome's matching genes.

reaction | equation | compartment | EC | gene rule | PMID
rxn03867 | CoA + Benzoylsuccinyl-CoA ⇌ Succinyl-CoA + Benzoyl-CoA | cytosol | 2.3.1.-, 2.3.1.M17 | azi:AzCIB_4526 or dto:TOL2_C04900 | -
rxn03868 | Benzylsuccinate + Succinyl-CoA ⇌ Benzylsuccinyl-CoA + Succinate | cytosol | 2.8.3.15 | mgo:AFA91_20445 or hdh:G5B40_14185 or bbr:BB4334 or bue:BRPE67_CCDS05380 | -
Dienelactone Hydrolase | 2-Chloro-5-methyl-cis-dienelactone + H2O ⇌ 2-Chloro-5-methylmaleylacetate + H+ | cytosol | 3.1.1.45 | dpg:DESPIGER_0862 or mfj:MFLOJ_02820 or mfj:MFLOJ_47000 or agv:OJF2_09850 or mfj:MFLOJ_05630 or kal:KALB_5842 or mmal:CKJ54_16295 or tpx:Turpa_0281 or mfj:MFLOJ_51790 | -
Dienelactone Hydrolase | 3-Chloro-2-methylmaleylacetate + H+ → 3-Chloro-2-methyldienelactone + H2O | cytosol | 3.1.1.45 | dpg:DESPIGER_0862 or mfj:MFLOJ_02820 or mfj:MFLOJ_47000 or agv:OJF2_09850 or mfj:MFLOJ_05630 or kal:KALB_5842 or mmal:CKJ54_16295 or tpx:Turpa_0281 or mfj:MFLOJ_51790 | -
toluene, ferredoxin:oxygen oxidoreductase | Phenylcarbinol + H2O + Oxidizedferredoxin ⇌ Toluol + O2 + 2 H+ + Reducedferredoxin | cytosol | 1.14.13.-, 1.14.15.- | mfj:MFLOJ_53280 or mshg:MSG_02603 or mfj:MFLOJ_53290 or mshg:MSG_02600 or mfj:MFLOJ_53260 | -
Toluene,Nadph:Oxogen Oxidoreductase (3-Hydroxylating) | NADPH + O2 + H+ + Toluol → m-Cresol + H2O + NADP | cytosol | 1.14.13.- | mfj:MFLOJ_53280 or mshg:MSG_02603 or mfj:MFLOJ_53290 or mshg:MSG_02600 or mfj:MFLOJ_53260 | -
R05599 | E-Phenylitaconyl-CoA + H2O ⇌ (Hydroxymethylphenyl)succinyl-CoA | cytosol | 4.2.1.- | fal:FRAAL3397 | -

Subsystem: Toluene degradation